ecYeastGEM (ecModels, model), a genome-scale metabolic model of Saccharomyces cerevisiae S288C: subsystems with one or two reactions

- ATP + bicarbonate + urea + 1.3177e-06 prot_P32528 -> ADP + H+ + phosphate + urea-1-carboxylic acid in the cytoplasm. urea carboxylase (No1), encoded by DUR12 [YBR208C].
- 3 H+ + H2O + urea-1-carboxylic acid + 1.068e-05 prot_P32528 -> 2 ammonium + 2 carbon dioxide in the cytoplasm. allophanate hydrolase (No1), encoded by DUR12 [YBR208C].
Subsystem: Atrazine degradation

- ATP + L-glutamate + 2.4123e-05 prot_P32264 -> ADP + L-gamma-glutamyl phosphate in the cytoplasm. glutamate 5-kinase (No1), encoded by PRO1 [YDR300C].
- H+ + L-gamma-glutamyl phosphate + NADPH + 3.1271e-06 prot_P54885 -> L-glutamic 5-semialdehyde + NADP(+) + phosphate in the cytoplasm. glutamate-5-semialdehyde dehydrogenase (No1), encoded by PRO2 [YOR323C].
Subsystem: Carbapenem biosynthesis